Organism: Phytophthora kernoviae. Proteins placed by automatic annotation (unreviewed entries).

Other members. Genes: BBO99_00004174 (A0A3R7H0E9), BBO99_00006417 (A0A3R7IKY7), BBO99_00005685 (A0A3R7J6G9), BBO99_00005683 (A0A3R7MQR7)

Pathway: L-arabinan degradation (glycan metabolism) in Phytophthora kernoviae.
